EMBL GEMs Thioalkalivibrio versutus D301: Glyoxylate and dicarboxylate metabolism
Organism: Thioalkalivibrio versutus D301
4 reactions and 5 genes.
The model file names no subsystems; reactions are grouped by the subsystem or pathway that their identifiers have in BiGG, VMH, KEGG or MetaCyc, so a group may be only a fragment of its pathway.

reaction | equation | compartment | EC | gene rule | PMID
FDH6pp: Formate Dehydrogenase (ferrocytochrome c6) (periplasm) | Formate [cytosol] + 2 Ferricytochrome c6 [periplasm] => CO2 [cytosol] + H+ [cytosol] + 2 Ferrocytochrome c6 [periplasm] | several | - | WP_047250687.1 | -
GLYCTO1: Glycolate oxidase | Glycolate + O2 => Glyoxylate + Hydrogen peroxide | cytosol | 1.1.3.15 | WP_018938385.1 or (WP_047250893.1 and WP_047250894.1 and WP_047251239.1) | -
GLXO3r: Glyoxylate dehydrogenase | Glyoxylate + H2O + O2 => H+ + Hydrogen peroxide + Oxalate | cytosol | 1.2.3.5 | - | -
SPT_syn: Serine-glyoxilate aminotransferase | Glyoxylate + L-Serine <=> Glycine + Hydroxypyruvate | cytosol | 2.6.1.45 | - | -

Genes: WP_047250687.1, WP_018938385.1, WP_047250893.1, WP_047250894.1, WP_047251239.1